Tetrahydrofolate interconversion in Cryobacterium lactosi

Class: One-carbon metabolism. Proteins placed by automatic annotation (unreviewed entries).

Member: glycine hydroxymethyltransferase (EC 2.1.2.1). Genes: glyA (E3T61_00405, A0A4V6QJ06)
  (6R)-5,10-methylene-5,6,7,8-tetrahydrofolate + glycine + H2O = (6S)-5,6,7,8-tetrahydrofolate + L-serine [RHEA:15481]
Member: methylenetetrahydrofolate reductase (NADH) (EC 1.5.1.54); methylenetetrahydrofolate reductase [NAD(P)H] (EC 1.5.1.20). Genes: E3T61_05920 (A0A4R9BXE0)
  (6S)-5-methyl-5,6,7,8-tetrahydrofolate + NAD(+) = (6R)-5,10-methylene-5,6,7,8-tetrahydrofolate + NADH + H(+) [RHEA:19821]
Member: methylenetetrahydrofolate dehydrogenase (NADP(+)) (EC 1.5.1.5); methenyltetrahydrofolate cyclohydrolase (EC 3.5.4.9). Genes: folD (E3T61_00410, A0A4R9C1N3)
  (6R)-5,10-methylene-5,6,7,8-tetrahydrofolate + NADP(+) = (6R)-5,10-methenyltetrahydrofolate + NADPH [RHEA:22812]
  (6R)-5,10-methenyltetrahydrofolate + H2O = (6R)-10-formyltetrahydrofolate + H(+) [RHEA:23700]
